MapMan bin: Vesicle trafficking > multi-pathway trafficking regulation > target membrane fusion > SNARE membrane fusion complexes > Qa-type SNARE components
Species: Glycine max
Database: MapMan bin assignment (MapMan store resource 533)
Identifier: 22.5.3.1.1
Parent bin: Vesicle trafficking > multi-pathway trafficking regulation > target membrane fusion > SNARE membrane fusion complexes
Child terms with annotated genes: Vesicle trafficking > multi-pathway trafficking regulation > target membrane fusion > SNARE membrane fusion complexes > Qa-type SNARE components > SYP1-group component (17); Vesicle trafficking > multi-pathway trafficking regulation > target membrane fusion > SNARE membrane fusion complexes > Qa-type SNARE components > SYP2-group component (6); Vesicle trafficking > multi-pathway trafficking regulation > target membrane fusion > SNARE membrane fusion complexes > Qa-type SNARE components > SYP3-group component (7); Vesicle trafficking > multi-pathway trafficking regulation > target membrane fusion > SNARE membrane fusion complexes > Qa-type SNARE components > SYP4-group component (4); Vesicle trafficking > multi-pathway trafficking regulation > target membrane fusion > SNARE membrane fusion complexes > Qa-type SNARE components > SYP8-group component (3)

Vesicle trafficking > multi-pathway trafficking regulation > target membrane fusion > SNARE membrane fusion complexes > Qa-type SNARE components > SYP1-group component (17):
- LOC100306329 (SNARE superfamily protein)
- LOC100779708 (syntaxin-112)
- LOC100781569 (syntaxin-124)
- LOC100789318 (syntaxin-121)
- LOC100790221 (syntaxin-121)
- LOC100791583 (syntaxin-132)
- LOC100793347 (syntaxin-121)
- LOC100799493 (syntaxin-related protein KNOLLE)
- LOC100800991 (syntaxin-132)
- LOC100805869 (syntaxin-124)
- LOC100807404 (putative syntaxin-131-like)
- LOC100808718 (syntaxin-121-like)
- LOC100809258 (syntaxin-121)
- LOC100810727 (syntaxin-121)
- LOC100816016 (syntaxin-related protein KNOLLE)
- LOC100818999 (syntaxin-124)
- LOC112997615 (syntaxin-112)

Vesicle trafficking > multi-pathway trafficking regulation > target membrane fusion > SNARE membrane fusion complexes > Qa-type SNARE components > SYP2-group component (6):
- glyma.19g106100
- LOC100787141 (syntaxin-22)
- LOC100796477 (syntaxin-22)
- LOC100810149 (syntaxin-22)
- LOC100811200 (syntaxin-22)
- LOC547656 (syntaxin)

Vesicle trafficking > multi-pathway trafficking regulation > target membrane fusion > SNARE membrane fusion complexes > Qa-type SNARE components > SYP3-group component (7):
LOC100811494 LOC100819710 LOC100810956 LOC100778493 LOC100777961 glyma.14g060800 LOC100777383

Vesicle trafficking > multi-pathway trafficking regulation > target membrane fusion > SNARE membrane fusion complexes > Qa-type SNARE components > SYP4-group component (4):
- LOC100796741 (syntaxin-43)
- LOC100789659 (syntaxin-43)
- LOC100803629 (syntaxin-43-like)
- LOC100797056 (syntaxin-43)

Vesicle trafficking > multi-pathway trafficking regulation > target membrane fusion > SNARE membrane fusion complexes > Qa-type SNARE components > SYP8-group component (3):
- LOC100801587 (syntaxin-81-like)
- LOC100778011 (syntaxin-81)
- glyma.17g199500
